# Benzoate degradation - Bacteroides zoogleoformans
KEGG pathway bzg00362
Organism: Bacteroides zoogleoformans (Prokaryotes > Bacteria > Bacteroidota > Bacteroides)
Projected from a reference pathway through KEGG orthologs, so not all of it need apply to this organism.
Class: Metabolism > Xenobiotics biodegradation and metabolism

## Reactions
  2-Carboxy-2,5-dihydro-5-oxofuran-2-acetate <=> 2-Oxo-2,3-dihydrofuran-5-acetate. 2-Carboxy-2,5-dihydro-5-oxofuran-2-acetate <=> 2-Oxo-2,3-dihydrofuran-5-acetate + CO2 (R03470, EC 4.1.1.44). Catalysed by 4-carboxymuconolactone decarboxylase: C4H11_09430.
  Glutaconyl-1-CoA => Crotonoyl-CoA. Glutaconyl-1-CoA <=> Crotonoyl-CoA + CO2 (R03028, EC 1.3.8.6, 7.2.4.5). Catalysed by carboxybiotin decarboxylase: C4H11_14045; glutaconyl-CoA/methylmalonyl-CoA decarboxylase subunit gamma: C4H11_14050.
